# RNA processing > RNA 3'-end processing > mRNA polyadenylation > Cleavage and Polyadenylation Specificity Factor (CPSF) complex > component CPSF160/Yhh1

Organism: Tripterygium wilfordii
Source: MapMan bin assignment (PLAZA 5.0)

Genes assigned to this bin (1):
- TWI39G0431

Identifier: 16.3.1.2.1
Parent bin: RNA processing > RNA 3'-end processing > mRNA polyadenylation > Cleavage and Polyadenylation Specificity Factor (CPSF) complex
